Organism: Paramicrosporidium saccamoebae. Proteins placed by automatic annotation (unreviewed entries).

Other members. Genes: PSACC_00506 (A0A2H9TPL4)

Pathway: urea cycle (nitrogen metabolism) in Paramicrosporidium saccamoebae.
